2489010.4 (emmamglass/ProbioticsAndWomensHealth): Phenylalanine, tyrosine and tryptophan biosynthesis
Organism: Klebsiella africana
25 reactions and 49 genes.
The model file names no subsystems; reactions are grouped by the subsystem or pathway that their identifiers have in BiGG, VMH, KEGG or MetaCyc, so a group may be only a fragment of its pathway.
Gene identifiers with a prefix, such as kma:B9H00_07035, appear to be sequence matches in KEGG and can belong to other species.

- Pretyrosine + H+ => H2O + CO2 + L-Phenylalanine in the cytosol. L-Arogenate hydro-lyase (decarboxylating) (EC 4.2.1.51, 4.2.1.91), encoded by kma:B9H00_07035 or bvv:BHK69_04885 or pfz:AV641_12280 or vsa:VSAL_I1534 or panr:A7J50_1636 or fva:FV113G1_16900 or alv:Alvin_2870 or bbay:A4V04_08065 or yel:LC20_04361 or rhz:RHPLAN_60260 or kpp:A79E_1121 or bra:BRADO3810 or cvi:CV_0224 or kva:Kvar_1146 or lne:FZC33_18180 or pla:Plav_0286 or nen:NCHU2750_06930.
- Phosphoenolpyruvate + D-Erythrose4-phosphate + H2O => DAHP + Phosphate in the cytosol. Dahpsyn-Rxn.N (EC 2.5.1.54, 4.1.2.15), encoded by kqu:AVR78_24195 or kpo:KPN2242_06610 or kpp:A79E_2077.
- DAHP => Phosphate + 5-Dehydroquinate in the cytosol. 3-Dehydroquinate-Synthase-Rxn.D (EC 4.2.3.4), encoded by kqv:B8P98_01845.
- 5-Dehydroquinate <=> H2O + 3-Dehydroshikimate in the cytosol. 3-DEHYDROQUINATE-DEHYDRATASE-RXN (EC 4.2.1.10), encoded by kqv:B8P98_23370 or kqv:B8P98_02360 or puv:PUV_21100.
- Shikimate + NADP <=> 3-Dehydroshikimate + NADPH + H+ in the cytosol. Shikimate 5-Dehydrogenase (EC 1.1.1.25, 1.1.1.282), encoded by kpk:A593_12095 or kpo:KPN2242_13595 or ptp:RCA23_c30470 or kva:Kvar_3994 or kva:Kvar_0422 or puv:PUV_21100 or kqv:B8P98_23360.
- NAD + Shikimate <=> NADH + H+ + 3-Dehydroshikimate in the cytosol. shikimate:NAD+ 3-oxidoreductase (EC 1.1.1.-, 1.1.1.282), encoded by kqv:B8P98_23360.
- NADP + Quinate <=> NADPH + H+ + 5-Dehydroquinate in the cytosol. L-quinate:NADP+ 3-oxidoreductase (EC 1.1.1.282), encoded by kqv:B8P98_23360.
- Quinate + NAD <=> 5-Dehydroquinate + NADH + H+ in the cytosol. L-Quinate:Nad+ 3-Oxidoreductase (EC 1.1.1.24, 1.1.1.282), encoded by kqv:B8P98_23360.
- Pyrroloquinoline-quinone + Shikimate => PQQH2 + 3-Dehydroshikimate in the cytosol. Shikimate:Pyrroloquinoline-Quinone 3-Oxidoreductase (EC 1.1.5.8, 1.1.99.25), encoded by kqv:B8P98_12730.
- Quinate + Pyrroloquinoline-quinone => 5-Dehydroquinate + PQQH2 in the cytosol. Quinate:Pyrroloquinoline-Quinone 3-Oxidoreductase (EC 1.1.5.8, 1.1.99.25), encoded by kqv:B8P98_12730.
- 6-deoxy-5-ketofructose 1-phosphate + L-Aspartate4-semialdehyde <=> Hydroxypyruvaldehyde phosphate + 2-Amino-3,7-dideoxy-D-threo-hept-6-ulosonic acid in the cytosol. 2-amino-3,7-dideoxy-D-threo-hept-6-ulosonate synthase (EC 2.2.1.-, 2.2.1.10, 4.1.2.-), encoded by dov:DSCO28_33870.
- ATP + Shikimate <=> 3-phosphoshikimate + ADP + H+ in the cytosol. ATP:shikimate 3-phosphotransferase (EC 2.7.1.71), encoded by kqv:B8P98_21905 or kpn:KPN_03761.
- Phosphoenolpyruvate + 3-phosphoshikimate => Phosphate + 5-O--1-Carboxyvinyl-3-phosphoshikimate in the cytosol. 3-Phosphoshikimate 1-Carboxyvinyltransferase (EC 2.5.1.19), encoded by kqv:B8P98_18580.
- 5-O--1-Carboxyvinyl-3-phosphoshikimate => Chorismate + Phosphate in the cytosol. Chorismate Synthase (EC 4.2.3.5), encoded by kqv:B8P98_08125 or clap:NCTC11466_01257 or brv:CFK39_00005.
- L-Glutamine + Chorismate => Anthranilate + Pyruvate + L-Glutamate + H+ in the cytosol. ANS (EC 4.1.3.27), encoded by kva:Kvar_3053 or kpn:KPN_01256.
- Anthranilate + PRPP => PPi + H+ + N-5-phosphoribosyl-anthranilate in the cytosol. ANPRT (EC 2.4.2.18), encoded by kpn:KPN_01256 or reh:H16_A0356 or daa:AKL17_1428.
- N-5-phosphoribosyl-anthranilate <=> 1-(2-carboxyphenylamino)-1-deoxyribulose 5-phosphate in the cytosol. Pra Isomerase (EC 5.3.1.24), encoded by kpu:KP1_2296.
- 1-(2-carboxyphenylamino)-1-deoxyribulose 5-phosphate + H+ => Indoleglycerol phosphate + H2O + CO2 in the cytosol. 1-(2-Carboxyphenylamino)-1-deoxy-D-ribulose-5-phosphate (EC 4.1.1.48), encoded by kpu:KP1_2296.
- Indoleglycerol phosphate <=> indol + Glyceraldehyde3-phosphate in the cytosol. (1S,2R)-1-C-(Indol-3-Yl)Glycerol 3-Phosphate D-Glyceraldehyde-3-Phosphate-Lyase (EC 4.1.2.8, 4.2.1.20), encoded by kpn:KPN_01254 or sof:NCTC11214_01007 or cfar:CI104_09840 or kqv:B8P98_16055.
- L-Serine + indol => L-Tryptophan + H2O in the cytosol. L-Serine hydro-lyase (adding indoleglycerol-phosphate) (EC 4.2.1.122, 4.2.1.20), encoded by kpn:KPN_01254 or sof:NCTC11214_01007 or cfar:CI104_09840 or kqv:B8P98_16055.
- NH3 + Chorismate => H2O + Pyruvate + H+ + Anthranilate in the cytosol. Chorismate Pyruvate-Lyase (Amino-Accepting; Anthranilate-Forming) (EC 4.1.3.27), encoded by kva:Kvar_3053 or kpn:KPN_01256.
- Chorismate => Prephenate in the cytosol. Chorismate Mutase (EC 5.4.99.5), encoded by kva:Kvar_1146 or kpe:KPK_1199.
- Prephenate + H+ => Phenylpyruvate + H2O + CO2 in the cytosol. Prephenate Dehydratase (EC 4.2.1.51, 4.2.1.91), encoded by kma:B9H00_07035 or bvv:BHK69_04885 or pfz:AV641_12280 or vsa:VSAL_I1534 or panr:A7J50_1636 or fva:FV113G1_16900 or alv:Alvin_2870 or bbay:A4V04_08065 or yel:LC20_04361 or rhz:RHPLAN_60260 or kpp:A79E_1121 or bra:BRADO3810 or cvi:CV_0224 or kva:Kvar_1146 or lne:FZC33_18180 or pla:Plav_0286 or nen:NCHU2750_06930.
- Oxaloacetate + Pretyrosine <=> L-Aspartate + Prephenate in the cytosol. L-arogenate:2-oxoglutarate aminotransferase (EC 2.6.1.57, 2.6.1.78), encoded by kpn:KPN_04441.
- NAD + Prephenate => NADH + CO2 + p-hydroxyphenylpyruvate in the cytosol. Prephenate Dehydrogenase (EC 1.3.1.12), encoded by kpe:KPK_1199.

Genes: kma:B9H00_07035, bvv:BHK69_04885, pfz:AV641_12280, vsa:VSAL_I1534, panr:A7J50_1636, fva:FV113G1_16900, alv:Alvin_2870, bbay:A4V04_08065, yel:LC20_04361, rhz:RHPLAN_60260, kpp:A79E_1121, bra:BRADO3810, cvi:CV_0224, kva:Kvar_1146, lne:FZC33_18180, pla:Plav_0286, nen:NCHU2750_06930, kqu:AVR78_24195, kpo:KPN2242_06610, kpp:A79E_2077, kpu:KP1_2296, kpk:A593_12095, kpo:KPN2242_13595, ptp:RCA23_c30470, kva:Kvar_3994, kva:Kvar_0422, puv:PUV_21100, kqv:B8P98_23360, kqv:B8P98_12730, kqv:B8P98_08125, clap:NCTC11466_01257, brv:CFK39_00005, kpn:KPN_01254, sof:NCTC11214_01007, cfar:CI104_09840, kqv:B8P98_16055, dov:DSCO28_33870, kqv:B8P98_23370, kqv:B8P98_02360, kqv:B8P98_21905, kpn:KPN_03761, kqv:B8P98_18580, kva:Kvar_3053, kpn:KPN_01256, reh:H16_A0356, daa:AKL17_1428, kpn:KPN_04441, kpe:KPK_1199, kqv:B8P98_01845